Organism: Paraburkholderia fungorum. Proteins placed by automatic annotation (unreviewed entries).

Sub-pathway: (S)-allantoin from urate
Step 3 of 3: 2-oxo-4-hydroxy-4-carboxy-5-ureidoimidazoline decarboxylase (EC 4.1.1.97). Genes: SAMN05443245_2092 (A0A1H1CD36)
  5-hydroxy-2-oxo-4-ureido-2,5-dihydro-1H-imidazole-5-carboxylate + H(+) = (S)-allantoin + CO2 [RHEA:26301]

Pathway: urate degradation (purine metabolism) in Paraburkholderia fungorum.
